# Protein translocation > chloroplast > inner envelope Sec2 post-import insertion system > component SecA2

Organism: Magnolia biondii
Source: MapMan bin assignment (PLAZA 5.0)

Genes assigned to this bin (1):
- MBI03_g28478_MAGBIO

Identifier: 23.1.4.1
Parent bin: Protein translocation > chloroplast > inner envelope Sec2 post-import insertion system
